Organism: [Mycoplasma] falconis. Proteins placed by automatic annotation (unreviewed entries).

Member: tRNA (guanine(46)-N(7))-methyltransferase (EC 2.1.1.33). Genes: trmB (FJO69_00685, A0A501XAU8)
  guanosine(46) in tRNA + S-adenosyl-L-methionine = N(7)-methylguanosine(46) in tRNA + S-adenosyl-L-homocysteine [RHEA:42708]

Pathway: N(7)-methylguanine-tRNA biosynthesis (trna modification) in [Mycoplasma] falconis.
